MapMan bin: Lipid metabolism > glycerolipid biosynthesis > phosphatidylethanolamine > mitochondrial phosphatidylserine decarboxylation pathway > membrane juxtaposition-dependent route > MICOS complex > component Mic60
Species: Triticum dicoccoides
Database: MapMan bin assignment (PLAZA 5.0)
Identifier: 5.2.4.3.2.1.1
Parent bin: Lipid metabolism > glycerolipid biosynthesis > phosphatidylethanolamine > mitochondrial phosphatidylserine decarboxylation pathway > membrane juxtaposition-dependent route > MICOS complex

Genes assigned to this bin (2):
- TRIDC2AG073820
- TRIDC2BG080530
